Scn9a
Organism: Rattus norvegicus (translated from human by orthology)
Identifier: O08562
Protein name: Sodium channel protein type 9 subunit alpha

Regulation collected from pathway and interaction resources:
A0A8I6A2F9 inhibits Scn9a [SIGNOR; PMID 20679355]
Fgf11 inhibits Scn9a [SIGNOR; PMID 20679355]
Fgf13 (Fibroblast growth factor 13) inhibits Scn9a [SIGNOR; PMID 20679355]
Fgf14 (Fibroblast growth factor 14) inhibits Scn9a [SIGNOR; PMID 20679355]
Fyn activates Scn9a [PhosphoSite, SIGNOR; PMID 29790812]
Nedd4l inhibits Scn9a [SIGNOR; PMID 23778145]
A0A0G2JSI8 induces transcription of Scn9a [HTRIdb, SIGNOR; PMID 24493753, 20610535]
A0A0G2K8H8 induces transcription of Scn9a [SIGNOR; PMID 24493753]
Esr1 represses transcription of Scn9a [SIGNOR; PMID 22169964]
Esr2 represses transcription of Scn9a [SIGNOR; PMID 22169964]